# Glycerolipid metabolism - Parasteatoda tepidariorum (common house spider)
KEGG pathway ptep00561
Organism: Parasteatoda tepidariorum (common house spider) (Eukaryotes > Animals > other Arthropods > Chelicerates)
Genes are placed on KEGG's reference pathway by orthology. The organism may not use every step.
Class: Metabolism > Lipid metabolism

## Triacylglycerol biosynthesis (module M00089, complete in this genome)
(1) sn-Glycerol 3-phosphate => 1-Acyl-sn-glycerol 3-phosphate. sn-Glycerol 3-phosphate + Acyl-CoA <=> 1-Acyl-sn-glycerol 3-phosphate + CoA (R00851, EC 2.3.1.15). Catalysed by glycerol-3-phosphate O-acyltransferase 1/2: 107455119; glycerol-3-phosphate O-acyltransferase 3/4: 107442699, Gpat4 (107449626).
(2) 1-Acyl-sn-glycerol 3-phosphate => Phosphatidate. Phosphatidate + CoA <=> 1-Acyl-sn-glycerol 3-phosphate + Acyl-CoA (R02241, EC 2.3.1.51). Catalysed by lysophosphatidate acyltransferase: 107449017; lysophospholipid acyltransferase 1/2: oys (107447564); lysophosphatidic acid acyltransferase / lysophosphatidylinositol acyltransferase: 107451601; lysophosphatidiate acyltransferase: 107454075.
(3) Phosphatidate => 1,2-Diacyl-sn-glycerol. Phosphatidate + H2O <=> 1,2-Diacyl-sn-glycerol + Orthophosphate (R02239, EC 3.1.3.4). Catalysed by phospholipid phosphatase: 107436617, 107439322, 107439323, 107444236, 107449937, 107450641; phosphatidate phosphatase LPIN: Lpin (107448508); diacylglycerol diphosphate phosphatase / phosphatidate phosphatase: 107438797.
(4) 1,2-Diacyl-sn-glycerol => Triacylglycerol. Triacylglycerol + CoA <=> 1,2-Diacyl-sn-glycerol + Acyl-CoA (R02251, EC 2.3.1.20). Catalysed by diacylglycerol O-acyltransferase 1: mdy (107450283).

## Acylglycerol degradation (module M00098, complete in this genome)
(1) Triacylglycerol => 1,2-Diacyl-sn-glycerol. Triacylglycerol + H2O <=> 1,2-Diacyl-sn-glycerol + Fatty acid (R02250, EC 3.1.1.3). Catalysed by pancreatic triacylglycerol lipase: 107436120, 107437756, 107437758, 107437887, 107440138, 107440352, 107440353, 107440367, 107440396, 107441942, 107442122, 107442357, 107444536, 107445352, 107447451, 107448114, 107449004, 107450358, 107454325, 107455439, 110283434, 122270449, 122270658, 122271196, 122272025, 122272669.
(2) 1,2-Diacyl-sn-glycerol => 1-Acylglycerol. 1,2-Diacyl-sn-glycerol + H2O <=> 1-Acylglycerol + Fatty acid (R02687, EC 3.1.1.3). Catalysed by pancreatic triacylglycerol lipase: 107436120, 107437756, 107437758, 107437887, 107440138, 107440352, 107440353, 107440367, 107440396, 107441942, 107442122, 107442357, 107444536, 107445352, 107447451, 107448114, 107449004, 107450358, 107454325, 107455439, 110283434, 122270449, 122270658, 122271196, 122272025, 122272669.
(3) 1-Acylglycerol => Glycerol. 1-Acylglycerol + H2O <=> Glycerol + Fatty acid (R01351, EC 3.1.1.23). Catalysed by acylglycerol lipase: 107456643; abhydrolase domain-containing protein 16A: 107449893.

## Further reactions
Glycerol => sn-Glycerol 3-phosphate. ATP + Glycerol <=> ADP + sn-Glycerol 3-phosphate (R00847, EC 2.7.1.30). Catalysed by glycerol kinase: 107437771, 107437783.
1-Acylglycerol => 1-Acyl-sn-glycerol 3-phosphate. ATP + 1-Acylglycerol <=> ADP + 1-Acyl-sn-glycerol 3-phosphate (R02757, EC 2.7.1.94). Catalysed by acylglycerol kinase: Mulk (107452877).
1-Acylglycerol => 1,2-Diacyl-sn-glycerol. Acyl-CoA + 1-Acylglycerol <=> CoA + 1,2-Diacyl-sn-glycerol (R03755, EC 2.3.1.22). Catalysed by DGAT1/2-independent enzyme synthesizing storage lipids: 107438853, 107441256.
1,2-Diacyl-sn-glycerol => Phosphatidate. ATP + 1,2-Diacyl-sn-glycerol <=> ADP + Phosphatidate (R02240, EC 2.7.1.107). Catalysed by diacylglycerol kinase (ATP): 107438610, Dgk (107444500), Dgkepsilon (107447256), 107452310.
1-Acylglycerol => 1,2-Diacyl-sn-glycerol. 2,3-Dehydroacyl-CoA + 1-Acylglycerol <=> CoA + 1,2-Diacyl-sn-glycerol (R03756, EC 2.3.1.22). Catalysed by DGAT1/2-independent enzyme synthesizing storage lipids: 107438853, 107441256.
D-Glyceraldehyde <=> D-Glycerate. D-Glyceraldehyde + NAD+ + H2O <=> D-Glycerate + NADH + H+ (R01752, EC 1.2.1.3). Catalysed by aldehyde dehydrogenase (NAD+): 107442960, 107444345, 107448802, 107450259, 110282501; aldehyde dehydrogenase family 9 member A1: 107456012; aldehyde dehydrogenase family 7 member A1: Aldh7A1 (107453898).
D-Glycerate => 2-Phospho-D-glycerate. D-Glycerate + ATP <=> 2-Phospho-D-glycerate + ADP (R08572, EC 2.7.1.165). Catalysed by glycerate 2-kinase: 107438766.

## Modules complete in this genome
Acylglycerol degradation (M00098)
Triacylglycerol biosynthesis (M00089)
